Menaquinone biosynthesis in Endomicrobium proavitum Rsa215

Genome GCF_001027545.1 (Other_Bacteria); 3 of 12 orthologous groups present.

- MenE/FadK, O-succinylbenzoic acid-CoA ligase (COG0318; EC 6.2.1.26): Epro_RS04810 (WP_158409014.1, 583 aa), Epro_RS06280 (WP_052571287.1, 794 aa), Epro_RS06285 (WP_052571289.1, 794 aa)
  2-succinylbenzoate + ATP + CoA = 2-succinylbenzoyl-CoA + AMP + diphosphate
- FadM, 1,4-dihydroxy-2-naphthoyl-CoA hydrolase (COG0824; EC 3.1.2.28): Epro_RS00050 (WP_052569482.1, 137 aa), Epro_RS04840 (WP_202812871.1, 153 aa)
  1,4-dihydroxy-2-naphthoyl-CoA + H2O = 1,4-dihydroxy-2-naphthoate + CoA + H(+)
- MtnN, Futalosine hydrolase (COG0775; EC 3.2.2.26): Epro_RS01980 (WP_052570093.1, 387 aa)
  futalosine + H2O = dehypoxanthine futalosine + hypoxanthine
Not found in this genome: MenF (COG1169), MenD (COG1165), MenH (COG0596), MenC (COG1441), MenB (COG0447), MenA (COG1575), MqnA (COG1427), Add (COG1816), MqnD (COG2107)
